Protein sumoylation in Aspergillus awamori

Class: Protein modification. Proteins placed by automatic annotation (unreviewed entries).

Other members. Genes: AAWM_03086 (A0A401KLT1), AAWM_03213 (A0A401KLX4), AAWM_10929 (A0A401L947)
